7-cyano-7-deazaguanine biosynthesis in Halomonas shengliensis

Class: Purine metabolism. Proteins placed by automatic annotation (unreviewed entries).

Member: 6-carboxytetrahydropterin synthase (EC 4.1.2.50). Genes: SAMN04487957_101457 (A0A1H0DL15)
  7,8-dihydroneopterin 3'-triphosphate + H2O = 6-carboxy-5,6,7,8-tetrahydropterin + triphosphate + acetaldehyde + 2 H(+) [RHEA:27966]
Member: 7-cyano-7-deazaguanine synthase (EC 6.3.4.20). Genes: queC (SAMN04487957_10318, A0A1H0G0S3)
  7-carboxy-7-carbaguanine + NH4(+) + 2 ATP = 7-cyano-7-carbaguanine + 2 AMP + 2 diphosphate + 2 H(+) [RHEA:27982]
